Glycine biosynthesis in Saccharopolyspora flava

Class: Amino-acid biosynthesis. Proteins placed by automatic annotation (unreviewed entries).

Sub-pathway: glycine from L-serine
Step 1 of 1: glycine hydroxymethyltransferase (EC 2.1.2.1). Genes: glyA (SAMN05660874_00254, A0A1I6NXY5)
  (6R)-5,10-methylene-5,6,7,8-tetrahydrofolate + glycine + H2O = (6S)-5,6,7,8-tetrahydrofolate + L-serine [RHEA:15481]
